One subsystem of Paraburkholderia_fungorum_MAG_05_testmultiplegenomes (TheMEMOLab/SalmonMicrobialGenomeAtlas_SMGA), a genome-scale metabolic model of Paraburkholderia fungorum: 20 reactions and 24 genes.
The model file names no subsystems; reactions are grouped by the subsystem or pathway that their identifiers have in BiGG, VMH, KEGG or MetaCyc, so a group may be only a fragment of its pathway.

1. L arogenate hydro lyase decarboxylating L phenylalanine forming, EC 4.2.1.51, 4.2.1.91
   H+ + L-Arogenate → H2O + CO2 + L-Phenylalanine  (cytosol)
   Genes: Paraburkholderia_fungorum_MAG_05__testmultiplegenomes.RAST.CDS.6970

2. L arogenate NAD plus oxidoreductase, EC 1.3.1.43, 1.3.1.79
   NAD+ + L-Arogenate → CO2 + NADH + L-Tyrosine  (cytosol)
   Genes: Paraburkholderia_fungorum_MAG_05__testmultiplegenomes.RAST.CDS.4209

3. Phosphoenolpyruvate D erythrose 4 phosphate C 1 carboxyvinyltransferase phosphate hydrolysing 2 carboxy 2 oxoethyl forming, EC 2.5.1.54, 4.1.2.15
   H2O + Phosphoenolpyruvate + D-Erythrose 4-phosphate → Phosphate + 2-Dehydro-3-deoxy-D-arabino-heptonate 7-phosphate  (cytosol)
   Genes: Paraburkholderia_fungorum_MAG_05__testmultiplegenomes.RAST.CDS.5299 or Paraburkholderia_fungorum_MAG_05__testmultiplegenomes.RAST.CDS.6242

4. 2 Dehydro 3 deoxy D arabino heptonate 7 phosphate phosphate lyase cyclyzing, EC 4.2.3.4
   2-Dehydro-3-deoxy-D-arabino-heptonate 7-phosphate → Phosphate + 3-Dehydroquinate  (cytosol)
   Genes: Paraburkholderia_fungorum_MAG_05__testmultiplegenomes.RAST.CDS.954

5. 3 Dehydroquinate hydro lyase, EC 4.2.1.10
   3-Dehydroquinate → H2O + 3-Dehydroshikimate  (cytosol)
   Genes: Paraburkholderia_fungorum_MAG_05__testmultiplegenomes.RAST.CDS.4309 or Paraburkholderia_fungorum_MAG_05__testmultiplegenomes.RAST.CDS.3607 or Paraburkholderia_fungorum_MAG_05__testmultiplegenomes.RAST.CDS.3400

6. Shikimate NADP plus 3 oxidoreductase, EC 1.1.1.25, 1.1.1.282
   NADP+ + Shikimate ⇌ H+ + NADPH + 3-Dehydroshikimate  (cytosol)
   Genes: (Paraburkholderia_fungorum_MAG_05__testmultiplegenomes.RAST.CDS.5316 or Paraburkholderia_fungorum_MAG_05__testmultiplegenomes.RAST.CDS.3393 or Paraburkholderia_fungorum_MAG_05__testmultiplegenomes.RAST.CDS.2072) or Paraburkholderia_fungorum_MAG_05__testmultiplegenomes.RAST.CDS.4308

7. ATP shikimate 3 phosphotransferase, EC 2.7.1.71
   ATP + Shikimate → H+ + ADP + Shikimate 5-phosphate  (cytosol)
   Genes: Paraburkholderia_fungorum_MAG_05__testmultiplegenomes.RAST.CDS.953

8. Phosphoenolpyruvate 3 phosphoshikimate 5 O 1 carboxyvinyl transferase, EC 2.5.1.19
   Phosphoenolpyruvate + Shikimate 5-phosphate ⇌ Phosphate + 5-O-(1-Carboxyvinyl)-3-phosphoshikimate  (cytosol)
   Genes: Paraburkholderia_fungorum_MAG_05__testmultiplegenomes.RAST.CDS.4209 or Paraburkholderia_fungorum_MAG_05__testmultiplegenomes.RAST.CDS.4210

9. 5 O 1 Carboxyvinyl 3 phosphoshikimate phosphate lyase chorismate forming, EC 4.2.3.5
   5-O-(1-Carboxyvinyl)-3-phosphoshikimate → Phosphate + Chorismate  (cytosol)
   Genes: Paraburkholderia_fungorum_MAG_05__testmultiplegenomes.RAST.CDS.2320

10. chorismate pyruvate lyase amino accepting anthranilate forming, EC 4.1.3.27
   Ammonium + Chorismate → H2O + H+ + Pyruvate + Anthranilate  (cytosol)
   Genes: Paraburkholderia_fungorum_MAG_05__testmultiplegenomes.RAST.CDS.1057 and Paraburkholderia_fungorum_MAG_05__testmultiplegenomes.RAST.CDS.1058

11. N 5 Phospho D ribosylanthranilate pyrophosphate phosphoribosyl transferase, EC 2.4.2.18
   5-Phospho-alpha-D-ribose 1-diphosphate + Anthranilate → H+ + Diphosphate + N-(5-Phospho-D-ribosyl)anthranilate  (cytosol)
   Genes: Paraburkholderia_fungorum_MAG_05__testmultiplegenomes.RAST.CDS.1056

12. N 5 Phospho beta D ribosylanthranilate ketol isomerase, EC 5.3.1.24
   N-(5-Phospho-D-ribosyl)anthranilate ⇌ 1-(2-Carboxyphenylamino)-1-deoxy-D-ribulose 5-phosphate  (cytosol)
   Genes: Paraburkholderia_fungorum_MAG_05__testmultiplegenomes.RAST.CDS.2277

13. 1 2 Carboxyphenylamino 1 deoxy D ribulose 5 phosphate carboxy lyasecyclizing, EC 4.1.1.48
   H+ + 1-(2-Carboxyphenylamino)-1-deoxy-D-ribulose 5-phosphate → H2O + CO2 + C'-(3-Indolyl)-glycerol 3-phosphate  (cytosol)
   Genes: Paraburkholderia_fungorum_MAG_05__testmultiplegenomes.RAST.CDS.1055

14. 1S 2R 1 C indol 3 ylglycerol 3 phosphate D glyceraldehyde 3 phosphate lyase, EC 4.1.2.8, 4.2.1.20
   C'-(3-Indolyl)-glycerol 3-phosphate ⇌ Indole + Glyceraldehyde 3-phosphate  (cytosol)
   Genes: Paraburkholderia_fungorum_MAG_05__testmultiplegenomes.RAST.CDS.2274 and Paraburkholderia_fungorum_MAG_05__testmultiplegenomes.RAST.CDS.2276

15. L serine hydro lyase adding indole L tryptophan forming, EC 4.2.1.122, 4.2.1.20
   L-Serine + Indole → H2O + L-Tryptophan  (cytosol)
   Genes: Paraburkholderia_fungorum_MAG_05__testmultiplegenomes.RAST.CDS.2276 and Paraburkholderia_fungorum_MAG_05__testmultiplegenomes.RAST.CDS.2274

16. Chorismate pyruvate lyase amino accepting, EC 4.1.3.27
   L-Glutamine + Chorismate → H+ + Pyruvate + L-Glutamate + Anthranilate  (cytosol)
   Genes: Paraburkholderia_fungorum_MAG_05__testmultiplegenomes.RAST.CDS.1057 and Paraburkholderia_fungorum_MAG_05__testmultiplegenomes.RAST.CDS.1058

17. Chorismate pyruvatemutase, EC 5.4.99.5
   Chorismate → Prephenate  (cytosol)
   Genes: Paraburkholderia_fungorum_MAG_05__testmultiplegenomes.RAST.CDS.4207 or (Paraburkholderia_fungorum_MAG_05__testmultiplegenomes.RAST.CDS.4207 or Paraburkholderia_fungorum_MAG_05__testmultiplegenomes.RAST.CDS.6970) or Paraburkholderia_fungorum_MAG_05__testmultiplegenomes.RAST.CDS.4139

18. prephenate hydro lyase decarboxylating phenylpyruvate forming, EC 4.2.1.51, 4.2.1.91
   H+ + Prephenate → H2O + CO2 + Phenylpyruvate  (cytosol)
   Genes: Paraburkholderia_fungorum_MAG_05__testmultiplegenomes.RAST.CDS.4207 or (Paraburkholderia_fungorum_MAG_05__testmultiplegenomes.RAST.CDS.6970 or Paraburkholderia_fungorum_MAG_05__testmultiplegenomes.RAST.CDS.4207)

19. Prephenate NAD plus oxidoreductasedecarboxylating, EC 1.3.1.12
   NAD+ + Prephenate → CO2 + NADH + 3-(4-Hydroxyphenyl)pyruvate  (cytosol)
   Genes: Paraburkholderia_fungorum_MAG_05__testmultiplegenomes.RAST.CDS.4209 or Paraburkholderia_fungorum_MAG_05__testmultiplegenomes.RAST.CDS.4210

20. Prephenate NADP plus oxidoreductasedecarboxylating, EC 1.3.1.13
   NADP+ + Prephenate → CO2 + NADPH + 3-(4-Hydroxyphenyl)pyruvate  (cytosol)
   Genes: Paraburkholderia_fungorum_MAG_05__testmultiplegenomes.RAST.CDS.4209

Genes: Paraburkholderia_fungorum_MAG_05__testmultiplegenomes.RAST.CDS.2276, Paraburkholderia_fungorum_MAG_05__testmultiplegenomes.RAST.CDS.2274, Paraburkholderia_fungorum_MAG_05__testmultiplegenomes.RAST.CDS.6970, Paraburkholderia_fungorum_MAG_05__testmultiplegenomes.RAST.CDS.4209, Paraburkholderia_fungorum_MAG_05__testmultiplegenomes.RAST.CDS.1057, Paraburkholderia_fungorum_MAG_05__testmultiplegenomes.RAST.CDS.1058, Paraburkholderia_fungorum_MAG_05__testmultiplegenomes.RAST.CDS.1056, Paraburkholderia_fungorum_MAG_05__testmultiplegenomes.RAST.CDS.4207, Paraburkholderia_fungorum_MAG_05__testmultiplegenomes.RAST.CDS.2320, Paraburkholderia_fungorum_MAG_05__testmultiplegenomes.RAST.CDS.4139, Paraburkholderia_fungorum_MAG_05__testmultiplegenomes.RAST.CDS.4210, Paraburkholderia_fungorum_MAG_05__testmultiplegenomes.RAST.CDS.5299, Paraburkholderia_fungorum_MAG_05__testmultiplegenomes.RAST.CDS.6242, Paraburkholderia_fungorum_MAG_05__testmultiplegenomes.RAST.CDS.953, Paraburkholderia_fungorum_MAG_05__testmultiplegenomes.RAST.CDS.5316, Paraburkholderia_fungorum_MAG_05__testmultiplegenomes.RAST.CDS.3393, Paraburkholderia_fungorum_MAG_05__testmultiplegenomes.RAST.CDS.2072, Paraburkholderia_fungorum_MAG_05__testmultiplegenomes.RAST.CDS.4308, Paraburkholderia_fungorum_MAG_05__testmultiplegenomes.RAST.CDS.954, Paraburkholderia_fungorum_MAG_05__testmultiplegenomes.RAST.CDS.4309, Paraburkholderia_fungorum_MAG_05__testmultiplegenomes.RAST.CDS.3607, Paraburkholderia_fungorum_MAG_05__testmultiplegenomes.RAST.CDS.3400, Paraburkholderia_fungorum_MAG_05__testmultiplegenomes.RAST.CDS.1055, Paraburkholderia_fungorum_MAG_05__testmultiplegenomes.RAST.CDS.2277

Subsystem: Phenylalanine, tyrosine and tryptophan biosynthesis